Protoheme biosynthesis in Cellulomonas gelida

Class: Porphyrin-containing compound metabolism. Proteins placed by automatic annotation (unreviewed entries).

Member: coproporphyrinogen III oxidase (coproporphyrin-forming) (EC 1.3.3.15). Genes: CGE01nite_32550 (A0A4Y3KRJ1)
  coproporphyrinogen III + 3 O2 = coproporphyrin III + 3 H2O2 [RHEA:43436]
Member: coproporphyrin ferrochelatase (EC 4.99.1.9). Genes: hemH (CGE01nite_32700, A0A4Y3KNN3)
  Fe-coproporphyrin III + 2 H(+) = coproporphyrin III + Fe(2+) [RHEA:49572]
